Carbon fixation in photosynthetic organisms in Ornithorhynchus anatinus
Subsystem of Path2Models BMID000000141074, a genome-scale metabolic model of Ornithorhynchus anatinus. It holds 18 reactions and 25 genes.
The model assigns no subsystems; reactions are grouped by the KEGG pathway of their KEGG reaction, so a group may be only a fragment of its pathway. Arrows are two-way because the pipeline did not curate directions.

reaction | equation | compartment | EC | gene rule | PMID
D-fructose-1,6-bisphosphate D-glyceraldehyde-3-phosphate-lyase (glycerone-phosphate-forming) | D-fructofuranose 1,6-bisphosphate(4-) <=> D-glyceraldehyde 3-phosphate + glycerone phosphate | intracellular | 4.1.2.13 | ALDOC or ALDOB | -
D-glyceraldehyde-3-phosphate:NAD+ oxidoreductase (phosphorylating) | H(+) + NADH(2-) + 3-phosphonato-D-glyceroyl phosphate(4-) <=> D-glyceraldehyde 3-phosphate + NAD(+) + phosphate | intracellular | 1.2.1.12, 1.2.1.13, 1.2.1.59 | GAPDH or GAPDHS or GAPDHS | -
D-glyceraldehyde-3-phosphate aldose-ketose-isomerase | glycerone phosphate <=> D-glyceraldehyde 3-phosphate | intracellular | 5.3.1.1 | TPI1 | -
Sedoheptulose-7-phosphate:D-glyceraldehyde-3-phosphate glycolaldehyde transferase | sedoheptulose 7-phosphate(2-) + D-glyceraldehyde 3-phosphate <=> D-xylulose 5-phosphate(2-) + D-ribose 5-phosphate | intracellular | 2.2.1.1 | TKT | -
D-ribose-5-phosphate aldose-ketose-isomerase | D-ribulose 5-phosphate(2-) <=> D-ribose 5-phosphate | intracellular | 5.3.1.20, 5.3.1.6 | RPIA | -
D-Ribulose-5-phosphate 3-epimerase | D-xylulose 5-phosphate(2-) <=> D-ribulose 5-phosphate(2-) | intracellular | 5.1.3.1 | RPE | -
D-Fructose 6-phosphate:D-glyceraldehyde-3-phosphate glycolaldehyde transferase | D-xylulose 5-phosphate(2-) + D-erythrose 4-phosphate(2-) <=> D-glyceraldehyde 3-phosphate + beta-D-fructofuranose 6-phosphate(2-) | intracellular | 2.2.1.1 | TKT | -
D-glyceraldehyde-3-phosphate:NADP+ oxidoreductase (phosphorylating) | H(+) + 3-phosphonato-D-glyceroyl phosphate(4-) + NADPH <=> NADP(+) + D-glyceraldehyde 3-phosphate + phosphate | intracellular | 1.2.1.13, 1.2.1.59 | GAPDH or GAPDHS or GAPDHS | -
(S)-Malate:NADP+ oxidoreductase(oxaloacetate-decarboxylating) | CO(2) + pyruvate + NADPH <=> NADP(+) + (S)-malate | intracellular | 1.1.1.38, 1.1.1.39, 1.1.1.40, 4.1.1.3 | ME1 | -
(S)-malate:NAD+ oxidoreductase | H(+) + NADH(2-) + oxaloacetate <=> NAD(+) + (S)-malate | intracellular | 1.1.1.299, 1.1.1.37, 1.1.1.38 | MDH1 or MDH2 | -
(S)-malate:NAD+ oxidoreductase (decarboxylating) | NAD(+) + (S)-malate <=> NADH(2-) + CO(2) + pyruvate | intracellular | 1.1.1.38, 1.1.1.39, 1.1.1.40, 4.1.1.3 | ME2 or ME1 | -
phosphate:oxaloacetate carboxy-lyase (adding phosphate;phosphoenolpyruvate-forming) | H(+) + oxaloacetate + phosphate <=> CO(2) + H2O + phosphoenolpyruvate | intracellular | 4.1.1.31 | 100092585 or PCK1 or PCK2 | -
ATP:oxaloacetate carboxy-lyase (transphosphorylating;phosphoenolpyruvate-forming) | CO(2) + ADP + phosphoenolpyruvate <=> ATP + oxaloacetate | intracellular | 4.1.1.49 | PCK1 or PCK2 or 100092585 | -
L-Aspartate:2-oxoglutarate aminotransferase | oxaloacetate + L-glutamate <=> 2-oxoglutarate + L-aspartate(1-) | intracellular | 2.6.1.1 | GOT2 or GOT1 or GPT2 or GPT | -
L-Alanine:2-oxoglutarate aminotransferase | pyruvate + L-glutamate <=> 2-oxoglutarate + L-alanine zwitterion | intracellular | 2.6.1.2 | GPT2 or GPT or AGXT2 or AGXT or GOT2 or GOT1 | -
D-Fructose-1,6-bisphosphate 1-phosphohydrolase | H2O + D-fructofuranose 1,6-bisphosphate(4-) <=> beta-D-fructofuranose 6-phosphate(2-) + phosphate | intracellular | 3.1.3.11 | LOC100081530 or PFKP or PFKL | -
Sedoheptulose 1,7-bisphosphate D-glyceraldehyde-3-phosphate-lyase | D-erythrose 4-phosphate(2-) + glycerone phosphate <=> sedoheptulose 1,7-bisphosphate(4-) | intracellular | 4.1.2.-, 4.1.2.13 | ALDOC or ALDOB | -
ATP:3-phospho-D-glycerate 1-phosphotransferase | 3-phosphonato-D-glyceroyl phosphate(4-) + ADP <=> 3-phospho-D-glycerate + ATP | intracellular | 2.7.2.3 | PGK1 | -

Genes: ALDOC, ALDOB, GAPDH, GAPDHS, TPI1, LOC100081530, PFKP, PFKL, PGK1, MDH1, MDH2, TKT, RPIA, RPE, GOT2, GOT1, GPT2, GPT, AGXT2, AGXT, 100092585, PCK1, PCK2, ME2, ME1